Glyoxylate cycle in Sinosporangium album

Class: Carbohydrate metabolism. Proteins placed by automatic annotation (unreviewed entries).

Sub-pathway: (S)-malate from isocitrate
Step 2 of 2: malate synthase (EC 2.3.3.9). Genes: SAMN05421505_102161 (A0A1G7S6R5)
  glyoxylate + acetyl-CoA + H2O = (S)-malate + CoA + H(+) [RHEA:18181]
